Organism: Tuber aestivum. Proteins placed by automatic annotation (unreviewed entries).

Other members. Genes: GSTUAT00004062001 (A0A292PYL7)

Pathway: glycerol degradation via glycerol kinase pathway (polyol metabolism) in Tuber aestivum.
